Oxidative phosphorylation in Helicobacter heilmannii

Class: Energy metabolism. Proteins placed by automatic annotation (unreviewed entries).

Member: cytochrome-c oxidase (EC 7.1.1.9). Genes: HHE01_09410 (A0A0K2YAS9)
  4 Fe(II)-[cytochrome c] + O2 + 8 H(+)(in) = 4 Fe(III)-[cytochrome c] + 2 H2O + 4 H(+)(out) [RHEA:11436]
Other members. Genes: HHE01_09440 (A0A0K2Y5H7)
